Organism: Terracoccus luteus. Proteins placed by automatic annotation (unreviewed entries).

Member: apolipoprotein N-acyltransferase (EC 2.3.1.269). Genes: lnt (DFJ68_1450, A0A495XXY1)
  N-terminal S-1,2-diacyl-sn-glyceryl-L-cysteinyl-[lipoprotein] + a glycerophospholipid = N-acyl-S-1,2-diacyl-sn-glyceryl-L-cysteinyl-[lipoprotein] + a 2-acyl-sn-glycero-3-phospholipid + H(+) [RHEA:48228]

Pathway: lipoprotein biosynthesis (N-acyl transfer) (protein modification) in Terracoccus luteus.
